Organism: Nocardiopsis mwathae. Proteins placed by automatic annotation (unreviewed entries).

Sub-pathway: spermidine from putrescine
Step 1 of 1: spermidine synthase (EC 2.5.1.16). Genes: speE (HNR23_003660, A0A7X0D6T9)
  S-adenosyl 3-(methylsulfanyl)propylamine + putrescine = S-methyl-5'-thioadenosine + spermidine + H(+) [RHEA:12721]

Pathway: spermidine biosynthesis (amine and polyamine biosynthesis) in Nocardiopsis mwathae.
